Carbohydrate metabolism > sucrose metabolism > degradation > hexokinase
Lactuca sativa, MapMan bin assignment (PLAZA 5.0)

Identifier: 3.1.4.3
Parent bin: Carbohydrate metabolism > sucrose metabolism > degradation

Genes assigned to this bin (7):
Lsat_1_v5_gn_1_118500 Lsat_1_v5_gn_1_36821 Lsat_1_v5_gn_2_10161 Lsat_1_v5_gn_3_84241 Lsat_1_v5_gn_5_134201 Lsat_1_v5_gn_5_145061 Lsat_1_v5_gn_6_26160
